S-adenosylmethioninamine biosynthesis in Aspergillus tanneri

Class: Amine and polyamine biosynthesis. Proteins placed by automatic annotation (unreviewed entries).

Other members. Genes: EYZ11_011432 (A0A4S3J2V4)
